Pantothenate and CoA biosynthesis - Natrinema pellirubrum
KEGG pathway npe00770
Organism: Natrinema pellirubrum (Prokaryotes > Archaea > Methanobacteriota > Natrinema)
The steps and any description are KEGG's general ones. This genome's genes are matched to them by orthology.
Class: Metabolism > Metabolism of cofactors and vitamins

Coenzyme A biosynthesis, archaea, 2-oxoisovalerate => 4-phosphopantoate => CoA (module M00914, complete in this genome):
1. 3-Methyl-2-oxobutanoic acid => 2-Dehydropantoate. 5,10-Methylenetetrahydrofolate + 3-Methyl-2-oxobutanoic acid + H2O <=> Tetrahydrofolate + 2-Dehydropantoate (R01226, EC 2.1.2.11). Catalysed by 3-methyl-2-oxobutanoate hydroxymethyltransferase: Natpe_1651.
2. 2-Dehydropantoate <=> (R)-Pantoate. (R)-Pantoate + NADP+ <=> 2-Dehydropantoate + NADPH + H+ (R02472, EC 1.1.1.169). Catalysed by 2-dehydropantoate 2-reductase: Natpe_3803.
3. (R)-Pantoate => (R)-4-Phosphopantoate. ATP + (R)-Pantoate <=> ADP + (R)-4-Phosphopantoate (R09378, EC 2.7.1.169). Catalysed by pantoate kinase: Natpe_0951.
4. (R)-4-Phosphopantoate => D-4'-Phosphopantothenate. ATP + (R)-4-Phosphopantoate + beta-Alanine <=> AMP + Diphosphate + D-4'-Phosphopantothenate (R09379, EC 6.3.2.36). Catalysed by 4-phosphopantoate---beta-alanine ligase: Natpe_0953.
5. D-4'-Phosphopantothenate => (R)-4'-Phosphopantothenoyl-L-cysteine. CTP + D-4'-Phosphopantothenate + L-Cysteine <=> CMP + Diphosphate + (R)-4'-Phosphopantothenoyl-L-cysteine (R04231, EC 6.3.2.5). Catalysed by phosphopantothenoylcysteine decarboxylase / phosphopantothenate---cysteine ligase: Natpe_3010.
6. (R)-4'-Phosphopantothenoyl-L-cysteine => Pantetheine 4'-phosphate. (R)-4'-Phosphopantothenoyl-L-cysteine <=> Pantetheine 4'-phosphate + CO2 (R03269, EC 4.1.1.36). Catalysed by phosphopantothenoylcysteine decarboxylase / phosphopantothenate---cysteine ligase: Natpe_3010.
7. Pantetheine 4'-phosphate <=> Dephospho-CoA. ATP + Pantetheine 4'-phosphate <=> Diphosphate + Dephospho-CoA (R03035, EC 2.7.7.3). Catalysed by pantetheine-phosphate adenylyltransferase: Natpe_1227.
8. Dephospho-CoA => CoA. GTP + Dephospho-CoA <=> GDP + CoA (R12608, EC 2.7.1.237). Catalysed by GTP-dependent dephospho-CoA kinase: Natpe_0550.

Pantothenate biosynthesis, valine/L-aspartate => pantothenate (module M00119, partly present):
1. L-Valine <=> 3-Methyl-2-oxobutanoic acid. L-Valine + 2-Oxoglutarate <=> 3-Methyl-2-oxobutanoic acid + L-Glutamate (R01214, EC 2.6.1.42). Catalysed by branched-chain amino acid aminotransferase: Natpe_1023, Natpe_3263.
2. 3-Methyl-2-oxobutanoic acid => 2-Dehydropantoate. Reaction R01226 (Natpe_1651), as in step 1 of module M00914.
3. 2-Dehydropantoate <=> (R)-Pantoate. Reaction R02472 (Natpe_3803), as in step 2 of module M00914.
4. New starting compound: L-Aspartate => beta-Alanine. L-Aspartate <=> beta-Alanine + CO2 (R00489, EC 4.1.1.11). Catalysed by tyrosine decarboxylase / aspartate 1-decarboxylase: Natpe_3324.
5. (R)-Pantoate + beta-Alanine => Pantothenate. Reaction R02473. No gene is listed for this step.

Further reactions:
- 3-Aminopropanal => beta-Alanine. 3-Aminopropanal + NAD+ + H2O <=> beta-Alanine + NADH + H+ (R00904, EC 1.2.1.3). Catalysed by aldehyde dehydrogenase (NAD+): Natpe_1565, Natpe_1760, Natpe_2488, Natpe_2879, Natpe_3585, Natpe_3590, Natpe_3620.
- Pyruvate => (S)-2-Acetolactate. (S)-2-Acetolactate + CO2 <=> 2 Pyruvate (R00226, EC 2.2.1.6). Catalysed by acetolactate synthase I/II/III large subunit: Natpe_0982, Natpe_1762, Natpe_3185; acetolactate synthase I/III small subunit: Natpe_0981.
- (S)-2-Acetolactate => (R)-2,3-Dihydroxy-3-methylbutanoate. (R)-2,3-Dihydroxy-3-methylbutanoate + NADP+ <=> (S)-2-Acetolactate + NADPH + H+ (R04439, EC 1.1.1.86). Catalysed by ketol-acid reductoisomerase: Natpe_0980.
- (R)-2,3-Dihydroxy-3-methylbutanoate => 3-Methyl-2-oxobutanoic acid. (R)-2,3-Dihydroxy-3-methylbutanoate <=> 3-Methyl-2-oxobutanoic acid + H2O (R04441, EC 4.2.1.9). Catalysed by dihydroxy-acid dehydratase: Natpe_2070, Natpe_4438.

Modules complete in this genome:
- Valine/isoleucine biosynthesis, pyruvate => valine / 2-oxobutanoate => isoleucine (M00019)
- Coenzyme A biosynthesis, archaea, 2-oxoisovalerate => 4-phosphopantoate => CoA (M00914)
